One subsystem of EMBL GEMs Nitrosomonas aestuarii Nm69, a genome-scale metabolic model of Nitrosomonas aestuarii Nm69: 4 reactions and 5 genes.
The model file names no subsystems; reactions are grouped by the subsystem or pathway that their identifiers have in BiGG, VMH, KEGG or MetaCyc, so a group may be only a fragment of its pathway.

- L-Malate + Nicotinamide adenine dinucleotide => CO2 + Nicotinamide adenine dinucleotide - reduced + Pyruvate in the cytosol. Malic enzyme (NAD) (EC 1.1.1.39), encoded by WP_090702400.1.
- H2O + Diphosphate => H+ + 2 Phosphate in the cytosol. Inorganic diphosphatase (EC 3.6.1.1), encoded by WP_090697054.1 or WP_090701053.1 or WP_090702325.1.
- H2O + Inorganic triphosphate => H+ + Phosphate + Diphosphate in the cytosol. Inorganic triphosphatase (EC 3.6.1.25), encoded by WP_090701053.1 or WP_090702325.1.
- CO2 + H2O + Phosphoenolpyruvate => H+ + Oxaloacetate + Phosphate in the cytosol. Phosphoenolpyruvate carboxylase (EC 4.1.1.31), encoded by WP_090700516.1.

Subsystem: Anaplerotic Reactions